Organism: Thermophagus xiamenensis. Proteins placed by automatic annotation (unreviewed entries).

Sub-pathway: GMP from XMP (L-Gln route)
Step 1 of 1: GMP synthase (glutamine-hydrolyzing) (EC 6.3.5.2). Genes: guaA (SAMN05444380_11831, A0A1I2D8Q8)
  XMP + L-glutamine + ATP + H2O = GMP + L-glutamate + AMP + diphosphate + 2 H(+) [RHEA:11680]

Pathway: GMP biosynthesis (purine metabolism) in Thermophagus xiamenensis.
